A KEGG organism pathway
Organism: Streptomyces dangxiongensis (Prokaryotes > Bacteria > Actinomycetota > Streptomyces)
Projected from a reference pathway through KEGG orthologs, so not all of it need apply to this organism.

Reaction sequence 1
Step 1: Acetyl-CoA <=> Acetyl phosphate. Acetyl-CoA + Orthophosphate <=> CoA + Acetyl phosphate (R00230, EC 2.3.1.8). Catalysed by phosphate acetyltransferase: D9753_10900.
Step 2: Acetyl phosphate <=> Acetate. ATP + Acetate <=> ADP + Acetyl phosphate (R00315, EC 2.7.2.1). Catalysed by acetate kinase: D9753_10905.

Further reactions
  L-Cysteate => Taurine. L-Cysteate <=> Taurine + CO2 (R01682, EC 4.1.1.15). Catalysed by glutamate decarboxylase: D9753_15680.
  2-Oxoglutarate + Taurine => L-Glutamate + Sulfoacetaldehyde. Taurine + 2-Oxoglutarate <=> Sulfoacetaldehyde + L-Glutamate (R01684, EC 2.6.1.55). Catalysed by taurine---2-oxoglutarate transaminase: D9753_16495.
  L-Glutamate => 2-Oxoglutarate. L-Glutamate + NAD+ + H2O <=> 2-Oxoglutarate + Ammonia + NADH + H+ (R00243, EC 1.4.1.2). Catalysed by glutamate dehydrogenase: D9753_21530.
  Taurine => 5-L-Glutamyl-taurine. (5-L-Glutamyl)-peptide + Taurine <=> Peptide + 5-L-Glutamyl-taurine (R01687, EC 2.3.2.2). Catalysed by gamma-glutamyltranspeptidase / glutathione hydrolase: D9753_04035, ggt (D9753_06205).
  L-Alanine <=> Pyruvate. L-Alanine + NAD+ + H2O <=> Pyruvate + Ammonia + NADH + H+ (R00396, EC 1.4.1.1). Catalysed by alanine dehydrogenase: ald (D9753_27920).
  3-Sulfino-L-alanine => Hypotaurine. 3-Sulfino-L-alanine <=> Hypotaurine + CO2 (R02466, EC 4.1.1.15). Catalysed by glutamate decarboxylase: D9753_15680.

Compounds on the reference map, across all species
Pyruvate; Acetyl-CoA; L-Glutamate; 2-Oxoglutarate; Acetate; L-Alanine; Acetaldehyde; Sulfite; L-Cysteine; Acetyl phosphate; Taurine; L-Cysteate; Hypotaurine; Sulfoacetaldehyde; 3-Sulfino-L-alanine; Cysteamine; Taurocyamine; N-Phosphotaurocyamine; Taurocholate; 2-Hydroxyethanesulfonate; 5-L-Glutamyl-taurine; Aminoacetaldehyde; Sulfoacetate; Sulfoacetyl-CoA

The pathway described above: Taurine and hypotaurine metabolism - Streptomyces dangxiongensis
KEGG pathway sdd00430
Class: Metabolism > Metabolism of other amino acids

Modules complete in this genome
  Phosphate acetyltransferase-acetate kinase pathway, acetyl-CoA => acetate (M00579)

Related pathways
  Cysteine and methionine metabolism; Cyanoamino acid metabolism; Glutathione metabolism; Pyruvate metabolism; Sulfur metabolism
